EMBL GEMs Runella zeae DSM 19591: Transport, Outer Membrane
Organism: Runella zeae DSM 19591
16 reactions and 7 genes.
The model file names no subsystems; reactions are grouped by the subsystem or pathway that their identifiers have in BiGG, VMH, KEGG or MetaCyc, so a group may be only a fragment of its pathway.

reaction | equation | compartment | EC | gene rule | PMID
3OXOADPt_ex: 3OXOADPt LPAREN ex RPAREN | 3-Oxoadipate [extracellular space] ⇌ 3-Oxoadipate [periplasm] | several | - | - | -
4HBALDtex: 4-hydroxybenzaldehyde transport via diffusion (extracellular to periplasm) | 4-Hydroxybenzaldehyde [extracellular space] ⇌ 4-Hydroxybenzaldehyde [periplasm] | several | - | WP_028664307.1 or WP_028665711.1 | -
ASO4tex: Arsenate transporter (extracellular to periplasm) | Arsenate [extracellular space] ⇌ Arsenate [periplasm] | several | - | WP_028664307.1 or WP_028665711.1 | -
BTOHtex: Butanol transport via diffusion (extracellular to periplasm) | Butanol [extracellular space] ⇌ Butanol [periplasm] | several | - | WP_028664307.1 or WP_028665711.1 | -
BZtex: Benzoate transport via diffusion (extracellular to periplasm) | Benzoate [extracellular space] ⇌ Benzoate [periplasm] | several | - | WP_028664307.1 or WP_028665711.1 | -
CHOLS_ex: CHOLS LPAREN ex RPAREN | Choline sulfate [extracellular space] ⇌ Choline sulfate [periplasm] | several | - | WP_028667194.1 | -
GUAtex: Guanine transport via diffusion (extracellular to periplasm) | Guanine [extracellular space] ⇌ Guanine [periplasm] | several | - | WP_028664307.1 or WP_028665711.1 | -
HPAtex: 4-hydroxyphenylacetate transport via diffusion (extracellular to periplasm) | 4-Hydroxyphenylacetate [extracellular space] ⇌ 4-Hydroxyphenylacetate [periplasm] | several | - | WP_037328364.1 | -
K2L4Atex: KDO(2)-lipid IV A transport via vector (periplasm to extracellular) | KDO(2)-lipid IV(A) [periplasm] → KDO(2)-lipid IV(A) [extracellular space] | several | - | - | -
OXFOtex: Oxalate:Formate antiporter (extracellular to periplasm) | Oxalate [extracellular space] ⇌ Oxalate [periplasm] | several | - | WP_028664307.1 or WP_028665711.1 | -
SALCHS4FEtonex: Salmochelin S4 Fe III transport via ton system extracellular | H+ [periplasm] + Salmochelin-S4-Fe-III [extracellular space] → H+ [cytosol] + Salmochelin-S4-Fe-III [periplasm] | several | - | - | -
TOLtex: Toluene  outer membrane porin transport | Toluene [extracellular space] ⇌ Toluene [periplasm] | several | - | WP_028664307.1 or WP_028665711.1 | -
NOVBCNtex: Novobiocin transport via diffusion (extracellular to periplasm) | Novobiocin [extracellular space] ⇌ Novobiocin [periplasm] | several | - | none (spontaneous) | -
NOVBCNtpp: Novobiocin transport via TolC system | H+ [periplasm] + Novobiocin [periplasm] → H+ [cytosol] + Novobiocin [extracellular space] | several | - | WP_028667292.1 and WP_028667293.1 and WP_028669040.1 | -
RFAMPtex: Rifampin transport via diffusion (extracellular to periplasm) | Rifampin [extracellular space] ⇌ Rifampin [periplasm] | several | - | none (spontaneous) | -
RFAMPtpp: Rifampin transport via TolC system | H+ [periplasm] + Rifampin [periplasm] → H+ [cytosol] + Rifampin [extracellular space] | several | - | WP_028667292.1 and WP_028667293.1 and WP_028669040.1 | -

Genes: WP_028664307.1, WP_028665711.1, WP_028667194.1, WP_037328364.1, WP_028667292.1, WP_028667293.1, WP_028669040.1